FMN biosynthesis in Promethearchaeum syntrophicum

Class: Cofactor biosynthesis. Proteins placed by automatic annotation (unreviewed entries).

Sub-pathway: FMN from riboflavin (CTP route)
Step 1 of 1: CTP-dependent riboflavin kinase (EC 2.7.1.161). Genes: DSAG12_01900 (A0A5B9DAF2)
  riboflavin + CTP = CDP + FMN + H(+) [RHEA:25021]
